Organism: Acetivibrio straminisolvens JCM 21531. Proteins placed by automatic annotation (unreviewed entries).

Sub-pathway: L-valine from pyruvate
Step 1 of 4: acetolactate synthase (EC 2.2.1.6). Genes: JCM21531_3726 (W4V9P1)
  2 pyruvate + H(+) = (2S)-2-acetolactate + CO2 [RHEA:25249]
Step 2 of 4: ketol-acid reductoisomerase (NADP(+)) (EC 1.1.1.86); ketol-acid reductoisomerase [NAD(P)(+)] (EC 1.1.1.383). Genes: ilvC (JCM21531_3725, W4VBL3)
  (2R)-2,3-dihydroxy-3-methylbutanoate + NADP(+) = (2S)-2-acetolactate + NADPH + H(+) [RHEA:22068]
  (2R,3R)-2,3-dihydroxy-3-methylpentanoate + NADP(+) = (S)-2-ethyl-2-hydroxy-3-oxobutanoate + NADPH + H(+) [RHEA:13493]
Step 4 of 4: branched-chain-amino-acid transaminase (EC 2.6.1.42). Genes: JCM21531_1018 (W4V352)
  L-leucine + 2-oxoglutarate = 4-methyl-2-oxopentanoate + L-glutamate [RHEA:18321]
  L-valine + 2-oxoglutarate = 3-methyl-2-oxobutanoate + L-glutamate [RHEA:24813]
  L-isoleucine + 2-oxoglutarate = (S)-3-methyl-2-oxopentanoate + L-glutamate [RHEA:24801]

Pathway: L-valine biosynthesis (amino-acid biosynthesis) in Acetivibrio straminisolvens JCM 21531.
